natriuretic peptide signaling pathway
Mus musculus, Rat Genome Database Pathway Ontology annotations

The natriuretic peptide family consists of three peptide hormones of diverse roles in cardiovascular as well as neuroendocrine and renal functions.

Identifier: PW:0000470
Parent terms: is a peptide and protein hormone signaling pathway; part of cardiovascular system homeostasis pathway
Child terms with annotated genes: atrial natriuretic peptide signaling pathway (2); brain natriuretic peptide signaling pathway (1); C-type natriuretic peptide signaling pathway (3)
Evidence codes: ISO sequence orthology

Genes annotated directly (1):
- Npr3 (natriuretic peptide receptor 3): ISO PMID:12829435

Further genes annotated to more specific terms (5):
Nppc, Nppa, Nppb, Corin, Npr2
